Phvul.004G145900 targets
Phaseolus vulgaris, PlantRegMap

Method: promoter motif matches that lie in conserved elements or pass the FunTFBS conservation filter

Targets with a functional binding site (FunTFBS) (25):
Phvul.001G188100, Phvul.002G023200, Phvul.002G193600, Phvul.002G202500, Phvul.002G240900, Phvul.004G086500, Phvul.004G126400, Phvul.005G005000, Phvul.006G065700, Phvul.006G077100, Phvul.006G086800, Phvul.006G106500, Phvul.007G013200, Phvul.007G096200, Phvul.007G113300, Phvul.007G240200, Phvul.007G257700, Phvul.007G270800, Phvul.008G055200, Phvul.008G062000, Phvul.008G104100, Phvul.008G168300, Phvul.008G238300, Phvul.009G062200, Phvul.011G039100

Targets with a motif in a conserved element (71):
Phvul.008G136600, Phvul.009G132500, Phvul.004G005300, Phvul.011G075500, Phvul.007G064400, Phvul.007G255100, Phvul.008G058300, Phvul.002G235000, Phvul.001G187400, Phvul.007G238300, Phvul.006G090300, Phvul.010G084600, Phvul.011G081200, Phvul.008G120600, Phvul.003G120400, Phvul.008G251800, Phvul.001G202400, Phvul.009G043400, Phvul.006G070700, Phvul.003G177000, Phvul.005G027100, Phvul.008G226200, Phvul.010G049000, Phvul.011G080800, Phvul.009G022700,
Phvul.001G034300, Phvul.002G287300, Phvul.002G148800, Phvul.002G313500, Phvul.001G196000, Phvul.004G114100, Phvul.008G100800, Phvul.007G196100, Phvul.001G267200, Phvul.003G046700, Phvul.008G280700, Phvul.002G157300, Phvul.001G158000, Phvul.011G062600, Phvul.007G013000, Phvul.007G173400, Phvul.001G005500, Phvul.007G054700, Phvul.011G142000, Phvul.005G012600, Phvul.003G281800, Phvul.005G072700, Phvul.009G232800, Phvul.007G160300, Phvul.003G176800,
Phvul.001G074900, Phvul.005G047500, Phvul.008G144100, Phvul.001G089900, Phvul.005G160600, Phvul.002G024500, Phvul.003G168300, Phvul.004G091300, Phvul.002G009700, Phvul.007G195500, Phvul.009G022800, Phvul.001G150200, Phvul.011G106300, Phvul.009G133800, Phvul.001G235500, Phvul.001G186900, Phvul.007G268400, Phvul.002G293800, Phvul.002G239700, Phvul.006G079900, Phvul.006G163100
